D-tagatose 6-phosphate degradation in Pseudolactococcus reticulitermitis

Class: Carbohydrate metabolism. Proteins placed by automatic annotation (unreviewed entries).

Sub-pathway: D-glyceraldehyde 3-phosphate and glycerone phosphate from D-tagatose 6-phosphate
Step 1 of 2: tagatose-6-phosphate kinase (EC 2.7.1.144). Genes: RsY01_313 (A0A224X967), RsY01_674 (A0A224XBS3), RsY01_1437 (A0A224XE20), RsY01_1881 (A0A224XF62)
  D-tagatofuranose 6-phosphate + ATP = D-tagatofuranose 1,6-bisphosphate + ADP + H(+) [RHEA:12420]
Step 2 of 2: tagatose-bisphosphate aldolase (EC 4.1.2.40). Genes: lacD (RsY01_1435, A0A224XE25)
  D-tagatofuranose 1,6-bisphosphate = D-glyceraldehyde 3-phosphate + dihydroxyacetone phosphate [RHEA:22948]
